Limonene and pinene degradation in Mycobacterium avium 104
Subsystem of AGORA2 Mycobacterium avium 104, a genome-scale metabolic model of Mycobacterium avium 104, version 2.01. It holds 3 reactions and 5 genes.
Reactions are grouped by the subsystem they have in other AGORA2 strains.

1. limonene-1,2-epoxide hydrolase
   H2O + Limonene oxide ⇌ Limonene-1,2-diol  (cytoplasm)
   Genes: WP_009977994.1 or WP_011725072.1 or MAV_RS17400

2. cis-2-Methyl-5-isopropylhexa-2,5-dienal dehydrogenase
   cis-2-Methyl-5-isopropylhexa-2,5-dienal + H2O + NAD+ ⇌ cis-2-Methyl-5-isopropylhexa-2,5-dienoic acid + 2 H+ + NADH  (cytoplasm)
   Genes: MAV_RS01895 or WP_011723527.1

3. trans-2-Methyl-5-isopropylhexa-2,5-dienal dehydrogenase
   H2O + NAD+ + trans-2-Methyl-5-isopropylhexa-2,5-dienal ⇌ 2 H+ + NADH + trans-2-Methyl-5-isopropylhexa-2,5-dienoic acid  (cytoplasm)
   Genes: WP_011723527.1 or MAV_RS01895

Genes: WP_009977994.1, WP_011725072.1, MAV_RS17400, MAV_RS01895, WP_011723527.1